Histidine biosynthesis in Psychrobacillus glaciei PB01

Genome GCF_008973485.1 (Bacilli); 11 of 11 orthologous groups present.

- PrsA, Phosphoribosylpyrophosphate synthetase (COG0462; EC 2.7.6.1): PB01_RS00275 (WP_151698341.1, 319 aa)
- HisG, ATP phosphoribosyltransferase (COG0040; EC 2.4.2.17): PB01_RS14635 (WP_151700878.1, 209 aa)
- HisI2, Phosphoribosyl-ATP pyrophosphohydrolase (COG0140; EC 3.6.1.31): PB01_RS14615 (WP_264158152.1, 219 aa)
- HisI1, Phosphoribosyl-AMP cyclohydrolase (COG0139; EC 3.5.4.19): PB01_RS14615 (WP_264158152.1, 219 aa)
- HisA, Phosphoribosylformimino-5-aminoimidazole carboxamide ribonucleotide (ProFAR) isomerase (COG0106; EC 5.3.1.16): PB01_RS14620 (WP_151700876.1, 250 aa)
- HisF, Imidazole glycerol-phosphate, synthase subunit (COG0107; EC 4.3.2.10): PB01_RS07875 (WP_151699698.1, 257 aa)
- HisH, Imidazole glycerol-phosphate synthase, glutamine amidotransferase subunit (COG0118; EC 4.3.2.10): PB01_RS07870 (WP_151699697.1, 199 aa)
- HisB2, Imidazole glycerol-phosphate dehydratase (COG0131; EC 4.2.1.19): PB01_RS14625 (WP_151702067.1, 197 aa)
- HisB1/GmhB, Histidinol phosphatase, HAD superfamily (COG0241; EC 3.1.3.15): PB01_RS15040 (WP_151700951.1, 175 aa), PB01_RS21475 (WP_225986063.1, 79 aa), PB01_RS21480 (WP_225986064.1, 72 aa)
- HIS2, Histidinol phosphatase, PHP family (COG1387; EC 3.1.3.15): PB01_RS12640 (WP_151700535.1, 567 aa), PB01_RS13080 (WP_151700619.1, 269 aa)
- HisD, Histidinol dehydrogenase (COG0141; EC 1.1.1.23): PB01_RS14630 (WP_151700877.1, 429 aa)
